Tyrosine, Tryptophan, and Phenylalanine Metabolism in Salinispora tropica CNB 440
Subsystem of EMBL GEMs Salinispora tropica CNB 440, a genome-scale metabolic model of Salinispora tropica CNB 440. It holds 20 reactions and 23 genes.
The model file names no subsystems; reactions are grouped by the subsystem or pathway that their identifiers have in BiGG, VMH, KEGG or MetaCyc, so a group may be only a fragment of its pathway.

- D-Erythrose 4-phosphate + H2O + Phosphoenolpyruvate => 2-Dehydro-3-deoxy-D-arabino-heptonate 7-phosphate + Phosphate in the cytosol. 3-deoxy-D-arabino-heptulosonate 7-phosphate synthetase (EC 2.5.1.54), encoded by WP_026275102.1 or WP_028565758.1.
- 2-Dehydro-3-deoxy-D-arabino-heptonate 7-phosphate => 3-Dehydroquinate + Phosphate in the cytosol. 3-dehydroquinate synthase (EC 4.2.3.4), encoded by WP_011905740.1 or WP_012013574.1.
- 3-Dehydroquinate => 3-Dehydroshikimate + H2O in the cytosol. 3-dehydroquinate dehydratase, irreversible (EC 4.2.1.10), encoded by WP_011905741.1.
- 3-Dehydroshikimate + H+ + NADPH <=> NADP+ + Shikimate in the cytosol. Shikimate dehydrogenase (EC 1.1.1.282), encoded by WP_011905724.1.
- ATP + Shikimate => ADP + H+ + Shikimate 5-phosphate in the cytosol. Shikimate kinase (EC 2.7.1.71), encoded by WP_011905739.1.
- Phosphoenolpyruvate + Shikimate 5-phosphate <=> 5-O-(1-Carboxyvinyl)-3-phosphoshikimate + Phosphate in the cytosol. 3-phosphoshikimate 1-carboxyvinyltransferase (EC 2.5.1.19), encoded by WP_012014202.1 or WP_012014924.1 or WP_018830661.1.
- 5-O-(1-Carboxyvinyl)-3-phosphoshikimate => Chorismate + Phosphate in the cytosol. Chorismate synthase (EC 4.2.3.5), encoded by WP_011905738.1.
- Chorismate + L-Glutamine => Anthranilate + L-Glutamate + H+ + Pyruvate in the cytosol. Anthranilate synthase (EC 4.1.3.27), encoded by WP_011906065.1 or WP_012014386.1.
- Anthranilate + 5-Phospho-alpha-D-ribose 1-diphosphate => Diphosphate + N-(5-Phospho-D-ribosyl)anthranilate in the cytosol. Anthranilate phosphoribosyltransferase (EC 2.4.2.18), encoded by WP_012014509.1.
- N-(5-Phospho-D-ribosyl)anthranilate => 1-(2-Carboxyphenylamino)-1-deoxy-D-ribulose 5-phosphate in the cytosol. Phosphoribosylanthranilate isomerase (irreversible) (EC 5.3.1.24), encoded by WP_012014401.1.
- 1-(2-Carboxyphenylamino)-1-deoxy-D-ribulose 5-phosphate + H+ => C'-(3-Indolyl)-glycerol 3-phosphate + CO2 + H2O in the cytosol. Indole-3-glycerol-phosphate synthase (EC 4.1.1.48), encoded by WP_028567615.1.
- C'-(3-Indolyl)-glycerol 3-phosphate + L-Serine => Glyceraldehyde 3-phosphate + H2O + L-Tryptophan in the cytosol. Tryptophan synthase (indoleglycerol phosphate) (EC 4.2.1.20), encoded by WP_012014381.1 and WP_012014382.1.
- C'-(3-Indolyl)-glycerol 3-phosphate => Glyceraldehyde 3-phosphate + Indole in the cytosol. Tryptophan synthase (indoleglycerol phosphate) (EC 4.2.1.20), encoded by WP_012014381.1 and WP_012014382.1.
- Indole + L-Serine => H2O + L-Tryptophan in the cytosol. Tryptophan synthase (indole) (EC 4.2.1.20), encoded by WP_012014381.1 and WP_012014382.1.
- 2-Oxoglutarate + L-Phenylalanine <=> L-Glutamate + Phenylpyruvate in the cytosol. Phenylalanine transaminase (EC 2.6.1.9), encoded by WP_011904947.1 or WP_012013995.1 or WP_012015677.1 or WP_020678884.1.
- 2-Oxoglutarate + L-Tyrosine <=> 3-(4-Hydroxyphenyl)pyruvate + L-Glutamate in the cytosol. Tyrosine transaminase (EC 2.6.1.1, 2.6.1.5, 2.6.1.57), encoded by WP_012013995.1 or WP_012015677.1 or WP_020678884.1.
- Chorismate => Prephenate in the cytosol. Chorismate mutase (EC 5.4.99.5), no gene assigned.
- NAD+ + Prephenate => 3-(4-Hydroxyphenyl)pyruvate + CO2 + NADH in the cytosol. Prephenate dehydrogenase (EC 1.3.1.12), encoded by WP_018830661.1.
- H+ + Prephenate => CO2 + H2O + Phenylpyruvate in the cytosol. Prephenate dehydratase (EC 4.2.1.91), encoded by WP_012015714.1.
- CoA + Indolepyruvate + Ferredoxin (oxidized form 4:2) <=> CO2 + H+ + Ferredoxin (reduced form 4:2) + S-2-(indol-3-yl)acetyl-CoA in the cytosol. Indolepyruvate ferredoxin oxidoreductase, no gene assigned.